Lipid IV(A) biosynthesis in Campylobacter novaezeelandiae

Class: Glycolipid biosynthesis. Proteins placed by automatic annotation (unreviewed entries).

Sub-pathway: lipid IV(A) from (3R)-3-hydroxytetradecanoyl-[acyl-carrier-protein] and UDP-N-acetyl-alpha-D-glucosamine
Step 1 of 6: acyl-[acyl-carrier-protein]--UDP-N-acetylglucosamine O-acyltransferase (EC 2.3.1.129). Genes: lpxA (DU473_04095, A0A4Q9JUU5)
  a (3R)-hydroxyacyl-[ACP] + UDP-N-acetyl-alpha-D-glucosamine = a UDP-3-O-[(3R)-3-hydroxyacyl]-N-acetyl-alpha-D-glucosamine + holo-[ACP] [RHEA:67812]
Step 2 of 6: UDP-3-O-acyl-N-acetylglucosamine deacetylase (EC 3.5.1.108). Genes: lpxC (DU473_07710, A0A4Q9JUC8)
  a UDP-3-O-[(3R)-3-hydroxyacyl]-N-acetyl-alpha-D-glucosamine + H2O = a UDP-3-O-[(3R)-3-hydroxyacyl]-alpha-D-glucosamine + acetate [RHEA:67816]
Step 6 of 6: tetraacyldisaccharide 4'-kinase (EC 2.7.1.130). Genes: lpxK (DU473_03845, A0A4V2JQJ2)
  a lipid A disaccharide + ATP = a lipid IVA + ADP + H(+) [RHEA:67840]
